# Protein biosynthesis > organelle machinery > plastidial ribosome > large ribosomal subunit proteome > component psRPL4

Organism: Allium sativum
Source: MapMan bin assignment (PLAZA 5.0)

Genes assigned to this bin (2):
- Asa0G05503
- Asa3G04482

Identifier: 17.7.2.1.4
Parent bin: Protein biosynthesis > organelle machinery > plastidial ribosome > large ribosomal subunit proteome
